Glutathione biosynthesis in Leptospira alexanderi serovar Manhao 3 str. L 60

Class: Sulfur metabolism. Proteins placed by automatic annotation (unreviewed entries).

Sub-pathway: glutathione from L-cysteine and L-glutamate
Step 1 of 2: glutamate--cysteine ligase (EC 6.3.2.2). Genes: gshA (LEP1GSC062_3652, V6I0C4)
  L-cysteine + L-glutamate + ATP = gamma-L-glutamyl-L-cysteine + ADP + phosphate + H(+) [RHEA:13285]
